Acetyl-CoA biosynthesis in Sphingomonas glacialis

Class: Metabolic intermediate biosynthesis. Proteins placed by automatic annotation (unreviewed entries).

Sub-pathway: acetyl-CoA from acetate
Step 1 of 2: acetate kinase (EC 2.7.2.1). Genes: ackA (EAH76_05075, A0A502FWS0)
  acetate + ATP = acetyl phosphate + ADP [RHEA:11352]
